Type III secretion system in Actinacidiphila bryophytorum DS3

Genome GCF_024927965.1 (Actinomycetota); 1 of 37 orthologous groups present.

- MltE, Lytic murein transglycosylase or regulatory protein (may contain LysM/invasin domain), includes type III secretion system proteins IagB/IpgF/YsaH (COG0741): NYE86_RS33620 (WP_259442253.1, 335 aa)
Not found in this genome: FlgN (COG3418), LcrH (COG6021), LcrQ (COG6030), SctA (COG6009), SctB (COG6010), SctD (COG6011), SctE (COG5613), SctF (COG6012), SctG (COG3126), SctI (COG6013), SctJ (COG4669), SctK (COG6014), SctL (COG1317), SctN (COG1157), SctO (COG6015), SctP (COG6016), SctQ (COG1886), SctR (COG4790), SctS (COG4794), SctT (COG4791), SctU (COG4792), SctV (COG4789), SctW (COG6017), SycN (COG6023), TyeA (COG6024), YlqH (COG2257), YopE (COG6025), YopH (COG5599), YopM (COG4886), YopP (COG6026), YopR (COG6028), YopT (COG6029), YscB (COG6020), YscE (COG6019), YscG (COG6018), YscX (COG6022)
